L-arabinan degradation in Ascochyta lentis

Class: Glycan metabolism. Proteins placed by automatic annotation (unreviewed entries).

Other members. Genes: EKO04_008907 (A0A8H7IY94), EKO04_008831 (A0A8H7IZ87), EKO04_005743 (A0A8H7J6U9), EKO04_002779 (A0A8H7JAM8), EKO04_004261 (A0A8H7MK87)
